guanosine nucleotides degradation I in Roseitalea porphyridii
Subsystem of Roseitalea-porphyridii (paromita98/RECONSTRUCTION-OF-GENOME-SCALE-METABOLIC-MODEL), a genome-scale metabolic model of Roseitalea porphyridii. It holds 30 reactions and 3 genes.

1. Adenosine 5'-monophosphate phosphohydrolase (rxn00132_c0), EC 3.1.3.5
   H2O + AMP → Phosphate + Adenosine  (cytosol)
   Genes: NZ_CP036532_1_3005524_3003995
   KEGG R00183; MetaNetX MNXR102037

2. Adenosine ribohydrolase (rxn00927_c0), EC 3.2.2.1
   H2O + Adenosine → Adenine + D-Ribose  (cytosol)
   Genes: NZ_CP036532_1_605359_604439
   KEGG R01245; MetaNetX MNXR95459

3. Xanthosine ribohydrolase (rxn01545_c0), EC 3.2.2.1
   H2O + Xanthosine ⇌ D-Ribose + XAN  (cytosol)
   Genes: NZ_CP036532_1_605359_604439
   KEGG R02143; MetaNetX MNXR105245

4. N-D-ribosylpurine ribohydrolase (rxn01683_c0), EC 3.2.2.1
   H2O + Nebularine ⇌ D-Ribose + Purine  (cytosol)
   Genes: NZ_CP036532_1_605359_604439
   KEGG R02341; MetaNetX MNXR107451

5. N-D-ribosylpurine ribohydrolase (rxn15319_c0), EC 3.2.2.1
   H2O + Nebularine ⇌ Purine + beta-D-Ribofuranose  (cytosol)
   Genes: NZ_CP036532_1_605359_604439

6. Adenosine ribohydrolase (rxn15162_c0), EC 3.2.2.1
   H2O + Adenosine ⇌ Adenine + beta-D-Ribofuranose  (cytosol)
   Genes: NZ_CP036532_1_605359_604439

7. Guanosine ribohydrolase (rxn15229_c0), EC 3.2.2.1
   H2O + Guanosine ⇌ Guanine + beta-D-Ribofuranose  (cytosol)
   Genes: NZ_CP036532_1_605359_604439

8. Inosine ribohydrolase (rxn15248_c0), EC 3.2.2.1
   H2O + Inosine ⇌ HYXN + beta-D-Ribofuranose  (cytosol)

9. hypoxanthine:NAD+ oxidoreductase (rxn01297_c0), EC 1.17.1.4
   H2O + NAD + HYXN ⇌ H+ + NADH + XAN  (cytosol)
   Genes: NZ_CP036532_1_1073292_1074701
   KEGG R01768; MetaNetX MNXR100747

10. xanthine:NAD+ oxidoreductase (rxn01522_c0), EC 1.17.1.4, 1.1.1.204
   H2O + NAD + XAN ⇌ H+ + NADH + Urate  (cytosol)
   KEGG R02103; MetaNetX MNXR105225

11. Xanthosine ribohydrolase (rxn15307_c0), EC 3.2.2.1
   H2O + Xanthosine ⇌ XAN + beta-D-Ribofuranose  (cytosol)
   Genes: NZ_CP036532_1_605359_604439

12. Cytidine-5'-monophosphate phosphohydrolase (rxn00363_c0), EC 3.1.3.5
   H2O + CMP → Phosphate + Cytidine  (cytosol)
   Genes: NZ_CP036532_1_3005524_3003995
   KEGG R00511; MetaNetX MNXR102034

13. Uridine 5'-monophosphate phosphohydrolase (rxn00708_c0), EC 3.1.3.5
   H2O + UMP → Phosphate + Uridine  (cytosol)
   Genes: NZ_CP036532_1_3005524_3003995
   KEGG R00963; MetaNetX MNXR102032

14. Inosine 5'-monophosphate phosphohydrolase (rxn00831_c0), EC 3.1.3.5
   H2O + IMP → Phosphate + Inosine  (cytosol)
   Genes: NZ_CP036532_1_3005524_3003995
   KEGG R01126; MetaNetX MNXR102030

15. Inosine ribohydrolase (rxn01299_c0), EC 3.2.2.1
   H2O + Inosine → D-Ribose + HYXN  (cytosol)
   KEGG R01770; MetaNetX MNXR100844

16. Guanosine 5'-monophosphate phosphohydrolase (rxn00913_c0), EC 3.1.3.5
   H2O + GMP → Phosphate + Guanosine  (cytosol)
   Genes: NZ_CP036532_1_3005524_3003995
   KEGG R01227; MetaNetX MNXR100381

17. Guanosine ribohydrolase (rxn01226_c0), EC 3.2.2.1
   H2O + Guanosine → D-Ribose + Guanine  (cytosol)
   Genes: NZ_CP036532_1_605359_604439
   KEGG R01677; MetaNetX MNXR100392

18. Guanosine aminohydrolase (rxn01547_c0), EC 3.5.4.15
   H2O + H+ + Guanosine → NH3 + Xanthosine  (cytosol)
   KEGG R02145; MetaNetX MNXR105466

19. Thymidylate 5'-phosphohydrolase (rxn01145_c0), EC 3.1.3.5
   H2O + dTMP → Phosphate + Thymidine  (cytosol)
   Genes: NZ_CP036532_1_3005524_3003995
   KEGG R01569; MetaNetX MNXR102035

20. 2'-Deoxycytidine 5'-monophosphate phosphohydrolase (rxn01218_c0), EC 3.1.3.5
   H2O + dCMP → Phosphate + Deoxycytidine  (cytosol)
   Genes: NZ_CP036532_1_3005524_3003995
   KEGG R01664; MetaNetX MNXR102033

21. 2'-Deoxyguanosine 5'-monophosphate phosphohydrolase (rxn01445_c0), EC 3.1.3.5
   H2O + dGMP → Phosphate + Deoxyguanosine  (cytosol)
   Genes: NZ_CP036532_1_3005524_3003995
   KEGG R01968; MetaNetX MNXR102038

22. 2'-Deoxyadenosine 5'-monophosphate phosphohydrolase (rxn01507_c0), EC 3.1.3.5
   H2O + dAMP → Phosphate + Deoxyadenosine  (cytosol)
   Genes: NZ_CP036532_1_3005524_3003995
   KEGG R02088; MetaNetX MNXR102036

23. 2'-Deoxyuridine 5'-monophosphate phosphohydrolase (rxn01521_c0), EC 3.1.3.5
   H2O + dUMP → Phosphate + Deoxyuridine  (cytosol)
   Genes: NZ_CP036532_1_3005524_3003995
   KEGG R02102; MetaNetX MNXR102028

24. Nicotinamide ribonucleotide phosphohydrolase (rxn01670_c0), EC 3.1.3.5
   H2O + Nicotinamide ribonucleotide → Phosphate + N-Ribosylnicotinamide  (cytosol)
   Genes: NZ_CP036532_1_3005524_3003995
   KEGG R02323; MetaNetX MNXR101970

25. N-Ribosylnicotinamide ribohydrolase (rxn00942_c0), EC 3.2.2.1
   H2O + N-Ribosylnicotinamide → H+ + D-Ribose + Nicotinamide  (cytosol)
   Genes: NZ_CP036532_1_605359_604439
   KEGG R01273; MetaNetX MNXR106899

26. N-ribosylnicotinamide ribohydrolase (rxn15165_c0), EC 3.2.2.1
   H2O + N-Ribosylnicotinamide → H+ + Nicotinamide + beta-D-Ribofuranose  (cytosol)
   Genes: NZ_CP036532_1_605359_604439

27. Xanthosine 5'-phosphate phosphohydrolase (rxn01961_c0), EC 3.1.3.5
   H2O + XMP → Phosphate + Xanthosine  (cytosol)
   Genes: NZ_CP036532_1_3005524_3003995
   KEGG R02719; MetaNetX MNXR102029

28. Nicotinate D-ribonucleotide phosphohydrolase (rxn02400_c0), EC 3.1.3.5
   H2O + Nicotinate ribonucleotide → Phosphate + Nicotinate D-ribonucleoside  (cytosol)
   Genes: NZ_CP036532_1_3005524_3003995
   KEGG R03346; MetaNetX MNXR102027

29. 5'-ribonucleotide phosphohydrolase (rxn05050_c0), EC 3.1.3.5
   H2O + 5'-Ribonucleotide → Phosphate + H+ + Ribonucleoside  (cytosol)
   Genes: NZ_CP036532_1_3005524_3003995
   KEGG R07297; MetaNetX MNXR110972

30. 5'-nucleotidase (dIMP) (rxn09010_c0), EC 3.1.3.5
   H2O + dIMP → Phosphate + Deoxyinosine  (cytosol)
   Genes: NZ_CP036532_1_3005524_3003995